Malonyl-CoA biosynthesis in Spirosoma arboris

Class: Lipid metabolism. Proteins placed by automatic annotation (unreviewed entries).

Sub-pathway: malonyl-CoA from acetyl-CoA
Step 1 of 1: biotin carboxylase (EC 6.3.4.14). Genes: accC (GO755_19885, A0A7K1SF34)
  N(6)-biotinyl-L-lysyl-[protein] + hydrogencarbonate + ATP = N(6)-carboxybiotinyl-L-lysyl-[protein] + ADP + phosphate + H(+) [RHEA:13501]
Step 1 of 1: acetyl-CoA carboxytransferase (EC 2.1.3.15). Genes: accD (GO755_17375, A0A7K1SDF8), accA (GO755_30090, A0A7K1SKJ3)
  N(6)-carboxybiotinyl-L-lysyl-[protein] + acetyl-CoA = N(6)-biotinyl-L-lysyl-[protein] + malonyl-CoA [RHEA:54728]

Not placed at a step:
Other members. Genes: accC (GO755_32120, A0A7K1SLN4)
